Agrp
Organism: Mus musculus (translated from human by orthology)
Evidence: text mining, prediction, high-throughput screens or automatic expansion of pathway diagrams; not curated as such by hand
Identifier: P56473
Protein name: Agouti-related protein

Text-mined or predicted regulation:
- Atf3 (Cyclic AMP-dependent transcription factor ATF-3) induces transcription of Agrp [ENCODE-proximal, ExTRI; PMID 23462798]
- Bsx (Brain-specific homeobox protein homolog) induces transcription of Agrp [GEREDB; PMID 17550780]
- Rora (Nuclear receptor ROR-alpha) induces transcription of Agrp [ExTRI; PMID 21818335]
- Transcription factors without a cited paper, each regulates transcription of Agrp: Cebpa, Ctcf, Egr1, Fos, Hnf4a, Mitf, Prdm14, Stat1, Tal1, Tfap2c [PAZAR, DoRothEA confidence D]; Nfe2, Usf2 [ENCODE-proximal]